# Multi-process regulation > YDA-MAPK signalling module > MAPK kinase (MPK3/6)

Organism: Arabidopsis thaliana
Source: MapMan bin assignment (MapMan store resource 532)

Genes assigned to this bin (2):
- MPK3 (mitogen-activated protein kinase 3)
- MPK6 (MAP kinase 6)

Identifier: 27.14.3
Parent bin: Multi-process regulation > YDA-MAPK signalling module
